A KEGG organism pathway
Organism: Streptomyces cyanogenus (Prokaryotes > Bacteria > Actinomycetota > Streptomyces)
The steps and any description are KEGG's general ones. This genome's genes are matched to them by orthology.

Reactions:
Pretetramid => 6-Methylpretetramide. S-Adenosyl-L-methionine + Pretetramid <=> S-Adenosyl-L-homocysteine + 6-Methylpretetramide (R09189, EC 2.1.1.-). Catalysed by C-methyltransferase: tcmN1 (S1361_12045).
Tetrangomycin <=> Rabelomycin (R06656). Catalysed by bifunctional oxygenase/reductase: pcpB5 (S1361_29880).
Rabelomycin <=> 11-Deoxylandomycinone (R09346). Catalysed by bifunctional oxygenase/reductase: pcpB5.
11-Deoxylandomycinone <=> Landomycin H (R09347). Catalysed by D-olivosyltransferase: novM2 (S1361_29940).
Landomycin H <=> 8-D-Olivosyl-landomycin (R09357). Catalysed by reductase LndZ4/LanZ4: azr3 (S1361_29990); oxygenase LndZ5/LanZ5: hsaA1 (S1361_29995).
8-D-Olivosyl-landomycin <=> Landomycin D (R09348). Catalysed by D-olivosyltransferase: novM3 (S1361_29950).
Landomycin D <=> Landomycin E (R09349). Catalysed by L-rhodinosyltransferase: eryCIII4 (S1361_29985).
Landomycin E <=> Landomycin J (R09360). Catalysed by D-olivosyltransferase: novM4 (S1361_29970).
Landomycin J <=> Landomycin B (R09361). Catalysed by D-olivosyltransferase: novM3.
Landomycin B <=> Landomycin A (R09362). Catalysed by L-rhodinosyltransferase: eryCIII4.
7,9,12-Decaketide intermediate 3 <=> UWM6 (R09340). Catalysed by cyclase: tcmI2 (S1361_29850).
UWM6 <=> Rabelomycin (R09341). Catalysed by bifunctional hydroxylase/dehydrase: pcpB4 (S1361_29845).
2,3-Dehydro-UWM6 <=> Dehydrorabelomycin (R09343). Catalysed by bifunctional hydroxylase/dehydrase: pcpB4.

Name of this pathway: Biosynthesis of type II polyketide products - Streptomyces cyanogenus
KEGG pathway scyg01057
Class: Metabolism > Metabolism of terpenoids and polyketides
